Tricarboxylic acid cycle in Armillaria solidipes

Class: Carbohydrate metabolism. Proteins placed by automatic annotation (unreviewed entries).

Sub-pathway: succinate from succinyl-CoA (ligase route)
Step 1 of 1: succinate--CoA ligase (ADP-forming) (EC 6.2.1.5). Genes: ARMSODRAFT_948974 (A0A2H3CLT9), ARMSODRAFT_874657 (A0A2H3CQ96)
  succinate + ATP + CoA = succinyl-CoA + ADP + phosphate [RHEA:17661]

Sub-pathway: fumarate from succinate (eukaryal route)
Step 1 of 1: succinate dehydrogenase (EC 1.3.5.1). Genes: ARMSODRAFT_955754 (A0A2H3BPZ6), ARMSODRAFT_946948 (A0A2H3C869)
  a quinone + succinate = fumarate + a quinol [RHEA:40523]
